S-adenosyl-L-methionine biosynthesis in Mucilaginibacter celer

Class: Amino-acid biosynthesis. Proteins placed by automatic annotation (unreviewed entries).

Sub-pathway: S-adenosyl-L-methionine from L-methionine
Step 1 of 1: methionine adenosyltransferase (EC 2.5.1.6). Genes: metK (HYN43_001000, A0A494VRJ1)
  L-methionine + ATP + H2O = S-adenosyl-L-methionine + phosphate + diphosphate [RHEA:21080]
